Organism: Pedococcus bigeumensis. Proteins placed by automatic annotation (unreviewed entries).

Sub-pathway: D-xylulose 5-phosphate from L-arabinose (bacterial route)
Step 1 of 3: L-arabinose isomerase (EC 5.3.1.4). Genes: araA (EAH86_14495, A0A502CSK3)
  beta-L-arabinopyranose = L-ribulose [RHEA:14821]
Step 2 of 3: ribulokinase (EC 2.7.1.16). Genes: araB (EAH86_14505, A0A502CPE5)
  D-ribulose + ATP = D-ribulose 5-phosphate + ADP + H(+) [RHEA:17601]
  L-ribulose + ATP = L-ribulose 5-phosphate + ADP + H(+) [RHEA:22072]

Pathway: L-arabinose degradation via L-ribulose (carbohydrate degradation) in Pedococcus bigeumensis.
